Organism: Zobellella taiwanensis. Proteins placed by automatic annotation (unreviewed entries).

Sub-pathway: sulfite from sulfate
Step 1 of 3: sulfate adenylyltransferase (EC 2.7.7.4). Genes: cysD (C7I36_01415, A0A2P7R9Z4)
  sulfate + ATP + H(+) = adenosine 5'-phosphosulfate + diphosphate [RHEA:18133]
Step 1 of 3: sulfate adenylyltransferase (EC 2.7.7.4); adenylyl-sulfate kinase (EC 2.7.1.25). Genes: cysC (C7I36_01405, A0A2P7RA08)
  sulfate + ATP + H(+) = adenosine 5'-phosphosulfate + diphosphate [RHEA:18133]
  adenosine 5'-phosphosulfate + ATP = 3'-phosphoadenylyl sulfate + ADP + H(+) [RHEA:24152]
Step 3 of 3: phosphoadenylyl-sulfate reductase (thioredoxin) (EC 1.8.4.8). Genes: cysH (C7I36_10110, A0A2P7QU39)
  [thioredoxin]-disulfide + sulfite + adenosine 3',5'-bisphosphate + 2 H(+) = [thioredoxin]-dithiol + 3'-phosphoadenylyl sulfate [RHEA:11724]

Sub-pathway: hydrogen sulfide from sulfite (NADPH route)
Step 1 of 1: assimilatory sulfite reductase (NADPH) (EC 1.8.1.2). Genes: cysI (C7I36_10115, A0A2P7QU40), C7I36_10120 (A0A2P7QU59)
  hydrogen sulfide + 3 NADP(+) + 3 H2O = sulfite + 3 NADPH + 4 H(+) [RHEA:13801]

Pathway: hydrogen sulfide biosynthesis (sulfur metabolism) in Zobellella taiwanensis.
